One subsystem of ecModel_batch_improved (Yeast-Species-GEMs, ec_Eremothecium_sinecaudum_GEM), a genome-scale metabolic model of Eremothecium sinecaudum: 35 reactions and 19 genes.

1. deoxyribokinase (No1)
   2-deoxy-D-ribose + ATP + 2.7233e-05 prot_A0A109UYD1 => 2-deoxy-D-ribose 5-phosphate + ADP + H+  (cytoplasm)
   Genes: RBK1

2. ribokinase (No1)
   ATP + D-ribose + 2.572e-05 prot_A0A109UYD1 => ADP + H+ + ribose-5-phosphate  (cytoplasm)
   Genes: RBK1

3. phosphoribosylpyrophosphate synthetase, EC 2.7.6.1
   ATP + ribose-5-phosphate => AMP + H+ + PRPP  (cytoplasm)
   Genes: (A0A0X8HR72_9SACH and AW171_hschr84684) or (A0A0X8HR72_9SACH and A0A0X8HVG8_9SACH) or (AW171_hschr84684 and A0A125RE09_9SACH)

4. phosphopentomutase (reversible), EC 5.4.2.2, 5.4.2.7
   ribose-5-phosphate => alpha-D-ribose 1-phosphate(2-)  (cytoplasm)
   Genes: AW171_hschr2397 or A0A120K232_9SACH

5. phosphopentomutase, EC 5.4.2.2, 5.4.2.7
   alpha-D-ribose 1-phosphate(2-) => ribose-5-phosphate  (cytoplasm)
   Genes: AW171_hschr2397 or A0A120K232_9SACH

6. ribose-5-phosphate isomerase (reversible), EC 5.3.1.6
   ribose-5-phosphate => D-ribulose 5-phosphate  (cytoplasm)
   Genes: A0A0X8HU84_9SACH

7. ribose-5-phosphate isomerase, EC 5.3.1.6
   D-ribulose 5-phosphate => ribose-5-phosphate  (cytoplasm)
   Genes: A0A0X8HU84_9SACH

8. transketolase 1 (No1)
   D-xylulose 5-phosphate + ribose-5-phosphate + 2.851e-06 prot_A0A109UWT9 => glyceraldehyde 3-phosphate + sedoheptulose 7-phosphate  (cytoplasm)
   Genes: AW171_hschr2294

9. transaldolase (No1)
   glyceraldehyde 3-phosphate + sedoheptulose 7-phosphate + 1.213e-05 prot_A0A0X8HUM8 => D-erythrose 4-phosphate + D-fructose 6-phosphate  (cytoplasm)
   Genes: A0A0X8HUM8_9SACH

10. transketolase 2 (No1)
   D-erythrose 4-phosphate + D-xylulose 5-phosphate + 2.851e-06 prot_A0A109UWT9 => D-fructose 6-phosphate + glyceraldehyde 3-phosphate  (cytoplasm)
   Genes: AW171_hschr2294

11. phosphofructokinase (arm)
   ATP + D-fructose 6-phosphate => pmet_r_0886  (cytoplasm)
   Genes: A0A0X8HTZ2_9SACH or A0A0X8HRZ5_9SACH

12. phosphofructokinase (No1)
   pmet_r_0886 + 7.7809e-07 prot_A0A0X8HTZ2 => ADP + D-fructose 1,6-bisphosphate + H+  (cytoplasm)
   Genes: A0A0X8HTZ2_9SACH

13. fructose-bisphosphatase, EC 3.1.3.11
   D-fructose 1,6-bisphosphate + H2O => D-fructose 6-phosphate + phosphate  (cytoplasm)
   Genes: A0A109UWM0_9SACH

14. glucose-6-phosphate isomerase (reversible) (No1)
   D-fructose 6-phosphate + 4.2735e-07 prot_A0A0X8HSU0 => D-glucose 6-phosphate  (cytoplasm)
   Genes: A0A0X8HSU0_9SACH

15. phosphoglucomutase, EC 5.4.2.2
   D-glucose 6-phosphate => D-glucose 1-phosphate  (cytoplasm)
   Genes: AW171_hschr2397

16. phosphoglucomutase (reversible), EC 5.4.2.2
   D-glucose 1-phosphate => D-glucose 6-phosphate  (cytoplasm)
   Genes: AW171_hschr2397

17. glucose 6-phosphate dehydrogenase (No1)
   D-glucose 6-phosphate + NADP(+) + 4.8648e-07 prot_A0A120K1L2 => 6-O-phosphono-D-glucono-1,5-lactone + H+ + NADPH  (cytoplasm)
   Genes: A0A120K1L2_9SACH

18. 6-phosphogluconolactonase, EC 3.1.1.31
   6-O-phosphono-D-glucono-1,5-lactone + H2O => 6-phospho-D-gluconate + H+  (cytoplasm)
   Genes: AW171_hschr74455

19. phosphogluconate dehydrogenase (No1)
   6-phospho-D-gluconate + NADP(+) + 3.8052e-06 prot_A0A109UWH7 => CO2 + D-ribulose 5-phosphate + NADPH  (cytoplasm)
   Genes: AW171_hschr31709

20. ribulose 5-phosphate 3-epimerase (No1)
   D-ribulose 5-phosphate + 2.1368e-07 prot_A0A109UX06 => D-xylulose 5-phosphate  (cytoplasm)
   Genes: A0A109UX06_9SACH

21. ribulose 5-phosphate 3-epimerase (reversible) (No1)
   D-xylulose 5-phosphate + 2.1368e-07 prot_A0A109UX06 => D-ribulose 5-phosphate  (cytoplasm)
   Genes: A0A109UX06_9SACH

22. glucose-6-phosphate isomerase (No1)
   D-glucose 6-phosphate + 2.7778e-07 prot_A0A0X8HSU0 => D-fructose 6-phosphate  (cytoplasm)
   Genes: A0A0X8HSU0_9SACH

23. transaldolase (reversible) (No1)
   D-erythrose 4-phosphate + D-fructose 6-phosphate + 1.213e-05 prot_A0A0X8HUM8 => glyceraldehyde 3-phosphate + sedoheptulose 7-phosphate  (cytoplasm)
   Genes: A0A0X8HUM8_9SACH

24. fructose-bisphosphate aldolase (reversible) (No1)
   dihydroxyacetone phosphate + glyceraldehyde 3-phosphate + 0.13889 prot_A0A0X8HSX2 => D-fructose 1,6-bisphosphate  (cytoplasm)
   Genes: A0A0X8HSX2_9SACH

25. fructose-bisphosphate aldolase (No1)
   D-fructose 1,6-bisphosphate + 4.3066e-06 prot_A0A0X8HSX2 => dihydroxyacetone phosphate + glyceraldehyde 3-phosphate  (cytoplasm)
   Genes: A0A0X8HSX2_9SACH

26. D-fructose 1-phosphate D-glyceraldehyde-3-phosphate-lyase (reversible) (No1)
   D-glyceraldehyde + dihydroxyacetone phosphate + 0.13889 prot_A0A0X8HSX2 => D-fructose 1-phosphate  (cytoplasm)
   Genes: A0A0X8HSX2_9SACH

27. D-fructose 1-phosphate D-glyceraldehyde-3-phosphate-lyase (No1)
   D-fructose 1-phosphate + 4.5687e-05 prot_A0A0X8HSX2 => D-glyceraldehyde + dihydroxyacetone phosphate  (cytoplasm)
   Genes: A0A0X8HSX2_9SACH

28. sedoheptulose 1,7-bisphosphate D-glyceraldehyde-3-phosphate-lyase (reversible) (No1)
   D-erythrose 4-phosphate + dihydroxyacetone phosphate + 0.13889 prot_A0A0X8HSX2 => sedoheptulose 1,7-bisphosphate  (cytoplasm)
   Genes: A0A0X8HSX2_9SACH

29. sedoheptulose 1,7-bisphosphate D-glyceraldehyde-3-phosphate-lyase (No1)
   sedoheptulose 1,7-bisphosphate + 0.092593 prot_A0A0X8HSX2 => D-erythrose 4-phosphate + dihydroxyacetone phosphate  (cytoplasm)
   Genes: A0A0X8HSX2_9SACH

30. transketolase 1 (reversible) (No1)
   glyceraldehyde 3-phosphate + sedoheptulose 7-phosphate + 2.851e-06 prot_A0A109UWT9 => D-xylulose 5-phosphate + ribose-5-phosphate  (cytoplasm)
   Genes: AW171_hschr2294

31. transketolase 2 (reversible) (No1)
   D-fructose 6-phosphate + glyceraldehyde 3-phosphate + 2.851e-06 prot_A0A109UWT9 => D-erythrose 4-phosphate + D-xylulose 5-phosphate  (cytoplasm)
   Genes: AW171_hschr2294

32. phosphofructokinase (s7p) (arm)
   ATP + sedoheptulose 7-phosphate => pmet_r_0887  (cytoplasm)
   Genes: A0A0X8HTZ2_9SACH or A0A0X8HRZ5_9SACH

33. phosphofructokinase (s7p) (No1)
   7.7809e-07 prot_A0A0X8HTZ2 + pmet_r_0887 => ADP + H+ + sedoheptulose 1,7-bisphosphate  (cytoplasm)
   Genes: A0A0X8HTZ2_9SACH

34. phosphofructokinase (s7p) (No2)
   7.7809e-07 prot_A0A0X8HRZ5 + pmet_r_0887 => ADP + H+ + sedoheptulose 1,7-bisphosphate  (cytoplasm)
   Genes: A0A0X8HRZ5_9SACH

35. phosphofructokinase (No2)
   pmet_r_0886 + 7.7809e-07 prot_A0A0X8HRZ5 => ADP + D-fructose 1,6-bisphosphate + H+  (cytoplasm)
   Genes: A0A0X8HRZ5_9SACH

Genes: AW171_hschr74455, A0A109UWM0_9SACH, AW171_hschr2397, A0A120K232_9SACH, A0A0X8HR72_9SACH, AW171_hschr84684, A0A0X8HVG8_9SACH, A0A125RE09_9SACH, A0A0X8HU84_9SACH, A0A0X8HSX2_9SACH, RBK1, A0A120K1L2_9SACH, A0A0X8HSU0_9SACH, A0A0X8HTZ2_9SACH, A0A0X8HRZ5_9SACH, AW171_hschr31709, A0A109UX06_9SACH, A0A0X8HUM8_9SACH, AW171_hschr2294

Subsystem: Pentose phosphate pathway